Organism: Mycolicibacterium holsaticum. Proteins placed by automatic annotation (unreviewed entries).

Sub-pathway: (S)-tetrahydrodipicolinate from L-aspartate
Step 1 of 4: aspartate kinase (EC 2.7.2.4). Genes: BHQ17_09470 (A0A1E3RWN8)
  L-aspartate + ATP = 4-phospho-L-aspartate + ADP [RHEA:23776]
Step 2 of 4: aspartate-semialdehyde dehydrogenase (EC 1.2.1.11). Genes: asd (BHQ17_09465, A0A1E3RWN9)
  L-aspartate 4-semialdehyde + phosphate + NADP(+) = 4-phospho-L-aspartate + NADPH + H(+) [RHEA:24284]
Step 4 of 4: 4-hydroxy-tetrahydrodipicolinate reductase (EC 1.17.1.8). Genes: dapB (BHQ17_11140, A0A1E3RVX2)
  (S)-2,3,4,5-tetrahydrodipicolinate + NADP(+) + H2O = (2S,4S)-4-hydroxy-2,3,4,5-tetrahydrodipicolinate + NADPH + H(+) [RHEA:35331]
  (S)-2,3,4,5-tetrahydrodipicolinate + NAD(+) + H2O = (2S,4S)-4-hydroxy-2,3,4,5-tetrahydrodipicolinate + NADH + H(+) [RHEA:35323]

Sub-pathway: LL-2,6-diaminopimelate from (S)-tetrahydrodipicolinate (succinylase route)
Step 1 of 3: 2,3,4,5-tetrahydropyridine-2,6-dicarboxylate N-succinyltransferase (EC 2.3.1.117). Genes: dapD (BHQ17_27170, A0A1E3R555)
  (S)-2,3,4,5-tetrahydrodipicolinate + succinyl-CoA + H2O = (S)-2-succinylamino-6-oxoheptanedioate + CoA [RHEA:17325]

Sub-pathway: DL-2,6-diaminopimelate from LL-2,6-diaminopimelate
Step 1 of 1: diaminopimelate epimerase (EC 5.1.1.7). Genes: dapF (BHQ17_07450, A0A1E3RY49)
  (2S,6S)-2,6-diaminopimelate = meso-2,6-diaminopimelate [RHEA:15393]

Sub-pathway: L-lysine from DL-2,6-diaminopimelate
Step 1 of 1: diaminopimelate decarboxylase (EC 4.1.1.20). Genes: lysA (BHQ17_22275, A0A1E3R761)
  meso-2,6-diaminopimelate + H(+) = L-lysine + CO2 [RHEA:15101]

Pathway: L-lysine biosynthesis via DAP pathway (amino-acid biosynthesis) in Mycolicibacterium holsaticum.
